Secondary bile acid biosynthesis - Pseudoalteromonas nigrifaciens
KEGG pathway png00121
Organism: Pseudoalteromonas nigrifaciens (Prokaryotes > Bacteria > other Gammaproteobacteria > Pseudoalteromonas)
The steps and any description are KEGG's general ones. This genome's genes are matched to them by orthology.
Class: Metabolism > Lipid metabolism

Genes:
  hdhA (PNIG_a2776): 7-alpha-hydroxysteroid dehydrogenase [K00076; EC 1.1.1.159]
